Phagosome - Primulina eburnea
KEGG pathway pebu04145
Organism: Primulina eburnea (Eukaryotes > Plants > Eudicots > African violet family)
Genes are placed on KEGG's reference pathway by orthology. The organism may not use every step.
Class: Cellular Processes > Transport and catabolism

## Interactions and regulation (reference wiring, genes placed by orthology)
* Key: -> activation, -| inhibition, => induced expression, =| repressed expression, --- binding, -+- dissociation, ..> indirect effect, -/- lost interaction, ... state change.
* 140804360 [RAB5A] group (140804360 [RAB5A], 140805069 [RAB5A], 140805329 [RAB5A], 140820768 [RAB5A], 140821412 [RAB5A], 140836667 [RAB5A], 140838635 [RAB5A]) --- 140838395 [PIK3C3]
* 140809680 [RAB7A] group (140809680 [RAB7A], 140810559 [RAB7A], 140814314 [RAB7A], 140820831 [RAB7A], 140827511 [RAB7A], 140836077 [RAB7A], 140842371 [RAB7A]) --- the complex of 140806283 [TUBA] group (140806283 [TUBA], 140822034 [TUBA], 140823046 [TUBA], 140823499 [TUBA], 140824396 [TUBA], 140826507 [TUBA], 140830929 [TUBA], 140833601 [TUBA], 140841513 [TUBA]) + 140804349 [TUBB] group (140804349 [TUBB], 140806593 [TUBB], 140815867 [TUBB], 140816856 [TUBB], 140821448 [TUBB], 140825350 [TUBB], 140825741 [TUBB], 140825985 [TUBB], 140829138 [TUBB], 140831218 [TUBB], 140832650 [TUBB], 140834017 [TUBB], 140834570 [TUBB], 140841051 [TUBB])
* 140806283 [TUBA] group --- 140804349 [TUBB] group

## Genes
* 140807025: dynamin-2A-like [K01528; EC 3.6.5.5]
* 140817421: dynamin-2A-like isoform X1 [K01528; EC 3.6.5.5]
* 140819035: dynamin-2A-like isoform X1 [K01528; EC 3.6.5.5]
* 140819298: dynamin-2A-like isoform X1 [K01528; EC 3.6.5.5]
* 140837498: dynamin-2A-like [K01528; EC 3.6.5.5]
* 140817188: syntaxin-81 [K08492]
* 140841203: 25.3 kDa vesicle transport protein SEC22-1 [K08517]
* 140825662: vacuolar protein sorting-associated protein 9A-like [K20131]
* 140832553: LOW QUALITY PROTEIN: vacuolar protein sorting-associated protein 9A-like [K20131]
* 140804360: ras-related protein RABF1 isoform X1 [K07887]
* 140805069: ras-related protein RABF2a-like [K07887]
* 140805329: ras-related protein RHN1-like isoform X1 [K07887]
* 140820768: ras-related protein RABF1-like isoform X1 [K07887]
* 140821412: ras-related protein RABF2a-like [K07887]
* 140836667: ras-related protein RABF2a [K07887]
* 140838635: ras-related protein RHN1-like isoform X1 [K07887]
* 140838395: phosphatidylinositol 3-kinase, root isoform isoform X1 [K00914; EC 2.7.1.137]
* 140808823: V-type proton ATPase catalytic subunit A-like [K02145; EC 7.1.2.2]
* 140829163: V-type proton ATPase catalytic subunit
* 140818276: V-type proton ATPase subunit B2 [K02147]
* 140823758: V-type proton ATPase subunit B2-like [K02147]
* 140827057: V-type proton ATPase subunit B2-like [K02147]
* 140841816: V-type proton ATPase subunit B2-like isoform X1 [K02147]
* 140829282: V-type proton ATPase subunit C-like [K02148]
* 140834997: V-type proton ATPase subunit C-like [K02148]
* 140818094: V-type proton ATPase subunit D-like [K02149]
* 140842695: V-type proton ATPase subunit D-like [K02149]
* 140810683: uncharacterized protein [K02150]
* 140831061: V-type proton ATPase subunit E [K02150]
* 140834087: V-type proton ATPase subunit E-like [K02150]
* 140841345: V-type proton ATPase subunit E-like [K02150]
* 140804048: V-type proton ATPase subunit F-like [K02151]
* 140840191: V-type proton ATPase subunit F-like [K02151]
* 140805164: V-type proton ATPase subunit G 1-like isoform X1 [K02152]
* 140819388: V-type proton ATPase subunit G-like [K02152]
* 140823395: V-type proton ATPase subunit G 1-like [K02152]
* 140828935: V-type proton ATPase subunit e1-like [K02153]
* 140833557: V-type proton ATPase subunit e1 [K02153]
* 140817680: V-type proton ATPase subunit a3-like [K02154]
* 140827014: V-type proton ATPase subunit a3-like isoform X1 [K02154]
* 140839957: V-type proton ATPase subunit a1 [K02154]
* 140842439: V-type proton ATPase subunit a1-like isoform X1 [K02154]
* 140823505: V-type proton ATPase subunit d2 [K02146]
* 140841520: V-type proton ATPase subunit d2-like [K02146]
* 140805477: V-type proton ATPase subunit H-like [K02144]
* 140823189: V-type proton ATPase subunit H [K02144]
* 140807617: V-type proton ATPase 16 kDa proteolipid subunit-like [K02155]
* 140823771: V-type proton ATPase 16 kDa proteolipid subunit [K02155]
* 140825753: V-type proton ATPase 16 kDa proteolipid subunit-like [K02155]
* 140832657: V-type proton ATPase 16 kDa proteolipid subunit [K02155]
* 140840750: V-type proton ATPase 16 kDa proteolipid subunit [K02155]
* 140841827: V-type proton ATPase 16 kDa proteolipid subunit [K02155]
* 140841842: V-type proton ATPase 16 kDa proteolipid subunit [K02155]
* 140805311: V-type proton ATPase subunit c''2 [K03661]
* 140819786: V-type proton ATPase subunit c''2-like [K03661]
* 140824115: V-type proton ATPase subunit c''2-like [K03661]
* 140808716: vacuolar fusion protein MON1 homolog [K20195]
* 140834906: LOW QUALITY PROTEIN: vacuolar fusion protein MON1 homolog [K20195]
* 140836980: vacuolar fusion protein CCZ1 homolog B-like isoform X1 [K27045]
* 140809680: ras-related protein Rab7-like [K07897; EC 3.6.5.2]
* 140810559: ras-related protein Rab7-like [K07897; EC 3.6.5.2]
* 140814314: ras-related protein Rab7-like [K07897; EC 3.6.5.2]
* 140820831: ras-related protein Rab7-like [K07897; EC 3.6.5.2]
* 140827511: ras-related protein Rab7 [K07897; EC 3.6.5.2]
* 140836077: ras-related protein Rab7-like [K07897; EC 3.6.5.2]
* 140842371: ras-related protein Rab7 [K07897; EC 3.6.5.2]
* 140803483: dynein light chain 1, cytoplasmic-like [K10418]
* 140808987: dynein light chain 1, cytoplasmic [K10418]
* 140814348: uncharacterized protein [K10418]
* 140832751: uncharacterized protein [K10418]
* 140832950: uncharacterized protein [K10418]
* 140833594: dynein light chain 1, cytoplasmic-like [K10418]
* 140806283: tubulin alpha chain [K07374]
* 140822034: tubulin alpha-1 chain-like [K07374]
* 140823046: tubulin alpha-5 chain-like isoform X1 [K07374]
* 140823499: tubulin alpha-2 chain [K07374]
* 140824396: tubulin alpha-2 chain-like [K07374]
* 140826507: tubulin alpha-1 chain-like [K07374]
* 140830929: tubulin alpha-5 chain [K07374]
* 140833601: tubulin alpha chain [K07374]
* 140841513: tubulin alpha-2 chain [K07374]
* 140804349: tubulin beta-7 chain [K07375]
* 140806593: tubulin beta-1 chain-like [K07375]
* 140815867: tubulin beta-1 chain [K07375]
* 140816856: tubulin beta-1 chain-like [K07375]
* 140821448: tubulin beta-5 chain-like [K07375]
* 140825350: tubulin beta-5 chain [K07375]
* 140825741: tubulin beta-6 chain-like [K07375]
* 140825985: tubulin beta-1 chain [K07375]
* 140829138: tubulin beta-5 chain-like [K07375]
* 140831218: tubulin beta-2 chain-like [K07375]
* 140832650: tubulin beta-1 chain [K07375]
* 140834017: tubulin beta-2 chain-like [K07375]
* 140834570: tubulin beta-2 chain [K07375]
* 140841051: tubulin beta-1 chain-like [K07375]
* 140806019: vacuolar sorting protein 39-like isoform X1 [K20183]
* 140806039: vacuolar sorting protein 39-like isoform X1 [K20183]
* 140813558: vacuolar protein-sorting-associated protein 11 homolog [K20179]
* 140808979: vacuolar protein sorting-associated protein 41 homolog isoform X1 [K20184]
* 140834590: vacuolar protein sorting-associated protein 41 homolog [K20184]
* 140830883: protein VACUOLELESS1 [K20180]
* 140813344: vacuolar sorting protein 18 isoform X1 [K20181]
* 140823821: vacuolar protein-sorting-associated protein 33 homolog isoform X1 [K20182]
* 140825658: putative 1-phosphatidylinositol-3-phosphate 5-kinase FAB1D [K00921; EC 2.7.1.150]
* 140825815: 1-phosphatidylinositol-3-phosphate 5-kinase FAB1B-like isoform X1 [K00921; EC 2.7.1.150]
* 140829174: 1-phosphatidylinositol-3-phosphate 5-kinase FAB1B-like [K00921; EC 2.7.1.150]
* 140832545: putative 1-phosphatidylinositol-3-phosphate 5-kinase FAB1D [K00921; EC 2.7.1.150]
* 140834298: putative 1-phosphatidylinositol-3-phosphate 5-kinase FAB1C [K00921; EC 2.7.1.150]
* 140834903: 1-phosphatidylinositol-3-phosphate 5-kinase FAB1B-like isoform X1 [K00921; EC 2.7.1.150]
* 140818978: cathepsin B-like protease 3 [K01363; EC 3.4.22.1]
* 140803019: preprotein translocase subunit SECY, chloroplastic [K10956]
* 140805052: uncharacterized protein [K10956]
* 140822724: uncharacterized protein [K10956]
* 140809275: protein transport protein Sec61 subunit beta-like [K09481]
* 140810705: protein transport protein Sec61 subunit beta-like [K09481]
* 140813188: protein transport protein Sec61 subunit beta-like [K09481]
* 140826657: protein transport protein Sec61 subunit beta-like [K09481]
* 140805766: protein transport protein Sec61 subunit gamma-1 [K07342]
* 140810941: protein transport protein Sec61 subunit gamma-1-like [K07342]
* 140822889: protein transport protein Sec61 subunit gamma-1-like [K07342]
* 140837780: protein transport protein Sec61 subunit gamma-1-like [K07342]
* 140817096: calreticulin-3-like [K08057]
* 140821932: calreticulin-like [K08057]
* 140823066: calreticulin-3-like isoform X1 [K08057]
* 140842058: calreticulin-like [K08057]
* 140803404: calnexin homolog isoform X1 [K08054]
* 140819339: calnexin homolog [K08054]
* 140805954: rac-like GTP-binding protein RHO1 [K04392]
* 140809103: rac-like GTP-binding protein ARAC3 [K04392]
* 140812674: rac-like GTP-binding protein RHO1 [K04392]
* 140822090: rac-like GTP-binding protein 5 [K04392]
* 140822829: rac-like GTP-binding protein 3 isoform X1 [K04392]
* 140823749: rac-like GTP-binding protein ARAC3 [K04392]
* 140825428: rac-like GTP-binding protein ARAC7 [K04392]
* 140826666: rac-like GTP-binding protein RAC2 [K04392]
* 140827280: rac-like GTP-binding protein 5 [K04392]
* 140832298: rac-like GTP-binding protein ARAC7 [K04392]
* 140836020: rac-like GTP-binding protein RAC13 [K04392]
* 140836463: rac-like GTP-binding protein ARAC1 [K04392]
* 140838364: rac-like GTP-binding protein ARAC1 [K04392]
* 140841808: rac-like GTP-binding protein 5 [K04392]
* 140813357: beclin-1-like protein [K08334]
* 140813789: beclin-1-like protein [K08334]
* 140821545: vacuolar protein sorting 38-like [K21249]
* 140827782: vacuolar protein sorting 38-like [K21249]
* 140818489: serine/threonine-protein kinase VPS15-like isoform X1 [K08333; EC 2.7.11.1]
* 140825906: serine/threonine-protein kinase VPS15-like [K08333; EC 2.7.11.1]
* 140814902: autophagy-related protein 8C-like [K08341]
* 140825221: autophagy-related protein 8f-like [K08341]
* 140828885: autophagy-related protein 8f [K08341]
* 140834640: autophagy-related protein 8f-like [K08341]
* 140834674: autophagy-related protein 8C-like [K08341]
* 140841238: autophagy-related protein 8i-like [K08341]
* 140806009: cysteine protease ATG4b-like [K08342; EC 3.4.22.-]
* 140807481: LOW QUALITY PROTEIN: cysteine protease ATG4-like [K08342; EC 3.4.22.-]
* 140822677: autophagy protein 5-like [K08339]
* 140823685: autophagy protein 5-like [K08339]
* 140841754: autophagy protein 5-like isoform X1 [K08339]
* 140803977: ubiquitin-like protein ATG12 isoform X1 [K08336]
* 140819661: LOW QUALITY PROTEIN: autophagy-related protein 16-like [K17890]
* 140841305: autophagy-related protein 16-like [K17890]
* 140804735: ubiquitin-like modifier-activating enzyme atg7 [K08337]
* 140820915: ubiquitin-like modifier-activating enzyme atg7 [K08337]
* 140825479: autophagy-related protein 3 [K08343]
* 140804004: vesicle-associated membrane protein 721-like [K08515]
* 140807643: vesicle-associated membrane protein 727-like [K08515]
* 140810622: vesicle-associated membrane protein 721-like [K08515]
* 140816827: vesicle-associated membrane protein 727 [K08515]
* 140821570: vesicle-associated membrane protein 714 [K08515]
* 140824978: vesicle-associated membrane protein 711-like [K08515]
* 140827938: vesicle-associated membrane protein 724 [K08515]
* 140828537: putative vesicle-associated membrane protein 726 [K08515]
* 140829722: vesicle-associated membrane protein 724-like [K08515]
* 140830474: vesicle-associated membrane protein 721 [K08515]
* 140830869: vesicle-associated membrane protein 721-like [K08515]
* 140831939: vesicle-associated membrane protein 711-like [K08515]
* 140834168: vesicle-associated membrane protein 721-like [K08515]
* 140840258: vesicle-associated membrane protein 721-like [K08515]
